Organism: Trochodendron aralioides
Source: MapMan bin assignment (PLAZA 5.0)

Importomer system (19):
TAR383G0824, TAR362G0172, TAR629G2088, TAR362G1102, TAR624G0208, TAR374G1605, TAR626G1726, TAR629G3333, TAR365G1107, TAR622G0564, TAR626G1397, TAR633G1234, TAR626G0076, TAR636G3411, TAR627G0099, TAR629G0018, TAR636G1716, TAR383G0085, TAR633G2284

PEX19 insertion system (7):
TAR629G1642, TAR636G2513, TAR374G0401, TAR375G0135, TAR622G1360, TAR629G0568, TAR374G0168

MapMan bin: Protein translocation > peroxisome
Identifier: 23.4
Parent bin: Protein translocation
Child terms with annotated genes: Protein translocation > peroxisome > importomer translocation system (19); Protein translocation > peroxisome > PEX19 insertion system (7)
